MapMan bin: Phytohormone action > cytokinin > perception and signal transduction > A-type ARR response negative regulator
Species: Glycine max
Database: MapMan bin assignment (PLAZA 5.0)
Identifier: 11.4.2.5
Parent bin: Phytohormone action > cytokinin > perception and signal transduction

Genes assigned to this bin (19):
Glyma.15G236200 LOC100305926 LOC100306152 LOC100499827 LOC100527518 LOC100527828 LOC100778707 LOC100779833 LOC100786187 LOC100787436 LOC100787696 LOC100788079 LOC100790440 LOC100796843 LOC100801334 LOC100804165 LOC100814494 LOC100818762 LOC100819165
